NAD Metabolism in Erwinia gerundensis
Subsystem of EMBL GEMs Erwinia gerundensis, a genome-scale metabolic model of Erwinia gerundensis. It holds 3 reactions and 1 gene.
The model file names no subsystems; reactions are grouped by the subsystem or pathway that their identifiers have in BiGG, VMH, KEGG or MetaCyc, so a group may be only a fragment of its pathway.

1. Nicotinamide ribonucleotide phosphohydrolase, EC 3.1.3.5
   H2O + NMN → Phosphate + N Ribosylnicotinamide C11H15N2O5  (cytosol)
   Genes: sucC [WP_067428767_1]

2. Nucleotide phosphatase, EC 2.4.2.1
   H+ + Nicotinate + Alpha-D-Ribose 1-phosphate → Phosphate + Nicotinate D-ribonucleoside  (cytosol)

3. Nicotinate D-ribonucleotide synthase (ATP), EC 2.7.1.173
   ATP + Nicotinate D-ribonucleoside → ADP + H+ + Nicotinate D-ribonucleotide  (cytosol)
   Genes: sucC [WP_067428767_1]